Organism: Salicibibacter halophilus. Proteins placed by automatic annotation (unreviewed entries).

Sub-pathway: 5-phospho-alpha-D-ribose 1-diphosphate from D-ribose 5-phosphate (route I)
Step 1 of 1: ribose-phosphate diphosphokinase (EC 2.7.6.1). Genes: prs (EPH95_10570, A0A514LJU6), prs (EPH95_14360, A0A514LK30)
  D-ribose 5-phosphate + ATP = 5-phospho-alpha-D-ribose 1-diphosphate + AMP + H(+) [RHEA:15609]

Not placed at a step:
Member: phosphopentomutase (EC 5.4.2.7). Genes: deoB (EPH95_00855, A0A514LEA1)
  2-deoxy-alpha-D-ribose 1-phosphate = 2-deoxy-D-ribose 5-phosphate [RHEA:27658]
  alpha-D-ribose 1-phosphate = D-ribose 5-phosphate [RHEA:18793]

Pathway: 5-phospho-alpha-D-ribose 1-diphosphate biosynthesis (metabolic intermediate biosynthesis) in Salicibibacter halophilus.
